Glyoxylate cycle in Escherichia coli O157:H7

Class: Carbohydrate metabolism. Proteins placed by automatic annotation (unreviewed entries).

Sub-pathway: (S)-malate from isocitrate
Step 2 of 2: malate synthase (EC 2.3.3.9). Genes: aceB (ECs_4932, Q8X609)
  glyoxylate + acetyl-CoA + H2O = (S)-malate + CoA + H(+) [RHEA:18181]
